Organism: Pandoraea communis. Proteins placed by automatic annotation (unreviewed entries).

Sub-pathway: prephenate from chorismate
Step 1 of 1: chorismate mutase (EC 5.4.99.5); prephenate dehydratase (EC 4.2.1.51). Genes: pheA (PCO31111_04659, A0A5E4YM98)
  chorismate = prephenate [RHEA:13897]
  prephenate + H(+) = 3-phenylpyruvate + CO2 + H2O [RHEA:21648]

Not placed at a step:
Other members. Genes: aroQ_3 (PCO31111_00708, A0A5E4SE16), PCO31111_02496 (A0A5E4VAA2)

Pathway: prephenate biosynthesis (metabolic intermediate biosynthesis) in Pandoraea communis.
